EMBL GEMs Lactobacillus heilongjiangensis DSM 28069: Reactions with no subsystem
Organism: Lactobacillus heilongjiangensis DSM 28069
13 reactions and 8 genes.

reaction | equation | compartment | EC | gene rule | PMID
ALCD2yi: Alcohol dehydrogenase (ethanol, NADP) | Acetaldehyde + H+ + NADPH -> Ethanol + NADP+ | cytosol | 1.1.1.71 | WP_041500726.1 | -
ECOAH5_2: 3 hydroxyacyl CoA dehydratase  3 hydroxydodecanoyl CoA | (S)-3-Hydroxydodecanoyl-CoA <-> H2O + Trans Dodec 2 enoyl CoA | cytosol | - | - | -
FLDO: NAD(P)H-flavin oxidoreductase | Reduced FMN + NADP+ -> FMN + H+ + NADPH | cytosol | 1.5.1.39 | WP_041501506.1 | -
HMGCOASi: Hydroxymethylglutaryl CoA synthase (ir) | Acetoacetyl-CoA + Acetyl-CoA + H2O -> CoA + H+ + Hydroxymethylglutaryl CoA | cytosol | 2.3.3.10 | WP_041500403.1 | -
HMGCOARi: Hydroxymethylglutaryl CoA reductase (ir) | 2 H+ + 2 NADPH + Hydroxymethylglutaryl CoA -> CoA + 2 NADP+ + R Mevalonate | cytosol | 1.1.1.34 | WP_041500401.1 | -
ICH: IMP cyclohydrolase | 5-Formamido-1-(5-phospho-D-ribosyl)imidazole-4-carboxamide -> H2O + IMP | cytosol | 3.5.4.10 | WP_041499702.1 | -
NCTPPRT: Nicotinate phosphoribosyltransferase | Nicotinate D-ribonucleotide + Diphosphate <-> H+ + Nicotinate + 5-Phospho-alpha-D-ribose 1-diphosphate | cytosol | - | WP_041500673.1 | -
PGM_1: Phosphoglycerate mutase | 3-Phospho-D-glycerate <-> D-Glycerate 2-phosphate | cytosol | 5.4.2.12 | WP_041499982.1 | -
SCYSSL_1: SCYSSL | 2 Reduced glutathione + S-Sulfo-L-cysteine <-> L-Cysteine + Oxidized glutathione + H+ + Sulfite | cytosol | - | - | -
Growth: Biomass reaction | 0.000215957 10-Formyltetrahydrofolate + 0.497466 L-Alanine + 0.000215957 S-Adenosyl-L-methionine + 0.286451 L-Arginine + 0.233442 L-Asparagine + 0.233442 L-Aspartate + 52.4155 ATP + 0.00504062 Calcium + 0.00504062 Chloride + 0.000557809 CoA + 9.68419e-05 Co2+ + 0.129292 CTP + 0.000686609 Cu2+ + 0.0886878 L-Cysteine + 0.0253397 DATP + 0.0261638 DCTP + 0.0261638 DGTP + 0.0253397 DTTP + 0.000215957 FAD + 0.00650293 Fe2+ + 0.00756142 Fe3+ + 0.254849 L-Glutamine + 0.254849 L-Glutamate + 0.59329 Glycine + 0.208303 GTP + 47.0666 H2O + 0.0917461 L-Histidine + 0.281354 L-Isoleucine + 0.189029 Potassium + 0.436303 L-Leucine + 0.332324 L-Lysine + 0.148832 L-Methionine + 0.00840103 Magnesium + 0.000215957 5,10-Methylenetetrahydrofolate + 0.000669178 Mn2+ + 9.68419e-05 Menaquinol 8 + 0.00177318 NAD+ + 0.000432883 NADP+ + 0.179414 L-Phenylalanine + 0.214074 L-Proline + 0.000215957 Pyridoxal 5'-phosphate + 0.000215957 Riboflavin + 0.208977 L-Serine + 0.004201 Sulfate + 0.000215957 5,6,7,8-Tetrahydrofolate + 0.000215957 Thiamine diphosphate + 0.245675 L-Threonine + 0.0550478 L-Tryptophan + 0.133541 L-Tyrosine + 0.0968419 Undecaprenyl-diphospho-N-acetylmuramoyl-(N-acetylglucosamine)-L-ala-D-glu-meso-2,6-diaminopimeloyl-D-ala-D-ala + 0.139553 UTP + 0.409798 L-Valine + 0.000330231 Zinc -> 52.2462 ADP + 52.2462 H+ + 52.242 Phosphate + 0.749462 Diphosphate | cytosol | - | - | -
CYSTGL_1: Cystathionine g lyase | H2O + L Cystathionine -> 2-Oxobutanoate + L-Cysteine + Ammonium | cytosol | - | WP_041499630.1 | -
CYSTL_1: Cystathionine b lyase | H2O + L Cystathionine -> L-Homocysteine + Ammonium + Pyruvate | cytosol | - | WP_041499630.1 | -
CYSTS_2: Cystathionine b synthase | L-Homocysteine + L-Serine -> H2O + L Cystathionine | cytosol | - | - | -